Guanine degradation in Alligator mississippiensis

Class: Purine metabolism. Proteins placed by automatic annotation (unreviewed entries).

Sub-pathway: xanthine from guanine
Step 1 of 1: guanine deaminase (EC 3.5.4.3). Genes: GDA (Y1Q_0012649, A0A151M8D7)
  guanine + H2O + H(+) = xanthine + NH4(+) [RHEA:14665]
